Fructose and mannose metabolism in Alistipes obesi isolate ph8
Subsystem of AGORA2 Alistipes obesi isolate ph8, a genome-scale metabolic model of Alistipes obesi isolate ph8, version 2.01. It holds 10 reactions and 14 genes.

1. D-Fructose 1-Phosphate D-Glyceraldehyde-3-Phosphate-Lyase (FBA2), EC 4.1.2.13
   D-Fructose 1-phosphate <=> Dihydroxyacetone phosphate + D-Glyceraldehyde  (cytosol)
   Genes: HGGM_RS05790 or HGGM_RS05425

2. Rhamnulose-1-phosphate aldolase (RMPA), EC 4.1.2.19
   L-Rhamnulose 1-phosphate <=> Dihydroxyacetone phosphate + (S)-lactaldehyde  (cytosol)
   Genes: HGGM_RS13015

3. Hexokinase (D-Fructose:ATP) (HEX7), EC 2.7.1.1, 2.7.1.4
   ATP + D-Fructose => ADP + D-Fructose 6-phosphate + proton  (cytosol)
   Genes: HGGM_RS13160

4. mannitol-1-phosphate 5-dehydrogenase (M1PD), EC 1.1.1.17
   D-Mannitol 1-phosphate + Nicotinamide adenine dinucleotide <=> D-Fructose 6-phosphate + proton + Nicotinamide adenine dinucleotide - reduced  (cytosol)
   Genes: HGGM_RS00055 or HGGM_RS12375

5. Mannose-6-Phosphate Isomerase (MAN6PI), EC 5.3.1.8
   D-Mannose 6-phosphate <=> D-Fructose 6-phosphate  (cytosol)
   Genes: HGGM_RS11360 or HGGM_RS03355

6. Mannose-1-Phosphate Guanylyltransferase (GDP) (MAN1PT2), EC 2.7.7.22
   GDP + proton + D-Mannose 1-phosphate => GDP-alpha-D-mannose(2-) + hydrogenphosphate  (cytosol)
   Genes: HGGM_RS12120

7. Alpha-galactosidase (EC 3.2.1.22) (MANA4)
   Water + mannotriose (beta-1,4) <=> D-Galactose + Melibiose  (cytosol)
   Genes: HGGM_RS07000 or HGGM_RS10520

8. Phosphomannomutase (PMANM), EC 5.4.2.8
   D-Mannose 1-phosphate <=> D-Mannose 6-phosphate  (cytosol)
   Genes: HGGM_RS01580

9. L-rhamnose isomerase (RMI), EC 5.3.1.14
   L-Rhamnose <=> L-Rhamnulose  (cytosol)
   Genes: HGGM_RS13030

10. rhamnulokinase (RMK), EC 2.7.1.5
   ATP + L-Rhamnulose => ADP + proton + L-Rhamnulose 1-phosphate  (cytosol)
   Genes: HGGM_RS14815